Organism: Dianthus caryophyllus
Source: CarnationCyc enzyme list, placed on PMN pathways by enzyme name (computationally predicted pathway/genome database)

Reactions in order:
1. coenzyme A + propanoate + ATP => propanoyl-CoA + diphosphate + AMP (EC 6.2.1.17)
   enzyme: propanoate:CoA ligase (AMP-forming), encoded by DCA7998
2. propanoyl-CoA + an oxidized electron-transfer flavoprotein + H+ => acryloyl-CoA + a reduced electron-transfer flavoprotein (EC 1.3.8.1)
   no enzyme is linked to this step in the database
3. acryloyl-CoA + H2O <=> 3-hydroxypropanoyl-CoA (EC 4.2.1.116)
   no enzyme is linked to this step in the database
4. 3-hydroxypropanoyl-CoA + H2O => H+ + 3-hydroxypropanoate + coenzyme A (EC 3.1.2.4)
   no enzyme is linked to this step in the database
5. 3-hydroxypropanoate + NAD+ => 3-oxopropanoate + NADH + H+ (EC 1.1.1.59)
   no enzyme is linked to this step in the database
6. 3-oxopropanoate + L-alanine => β-alanine + pyruvate (EC 2.6.1.18)
   no enzyme is linked to this step in the database

Genes (1): DCA7998

The pathway described above is: β-alanine biosynthesis II

Identifier: PWY-3941
Synonyms: β-alanine biosynthesis from proprionate
Pathway class: β Alanine Biosynthesis
Evidence in the reference record: curator inference

Summary (from the reference record of this pathway):
General information: The existence of a biosynthetic pathway from propionate leading to the formation of β-alanine has been shown to exist in bacteria and plants [PMID 13905315]. In several plants, the synthesis of β-alanine from propionate has been shown by radiotracer ([14C]-propionate) experiments [PMID 13905315]. The exact intermediate steps of the biosynthesis are uncertain and almost no enzyme information is available for this pathway at the time of this review.
